Tricarboxylic acid cycle in Galliscardovia ingluviei

Class: Carbohydrate metabolism. Proteins placed by automatic annotation (unreviewed entries).

Sub-pathway: isocitrate from oxaloacetate
Step 1 of 2: citrate synthase (unknown stereospecificity) (EC 2.3.3.16); citrate (Si)-synthase (EC 2.3.3.1). Genes: gltA (GCM10007377_00680, A0A8J3EWS7)
  oxaloacetate + acetyl-CoA + H2O = citrate + CoA + H(+) [RHEA:16845]
Step 2 of 2: aconitate hydratase (EC 4.2.1.3). Genes: acn (GCM10007377_02030, A0A8J3EX12)
  citrate = D-threo-isocitrate [RHEA:10336]

Sub-pathway: succinate from succinyl-CoA (ligase route)
Step 1 of 1: succinate--CoA ligase (ADP-forming) (EC 6.2.1.5); succinate--CoA ligase (GDP-forming) (EC 6.2.1.4). Genes: sucD (GCM10007377_03330, A0A8J3AEJ7), sucC (GCM10007377_03320, A0A8J3AFD6)
  succinate + ATP + CoA = succinyl-CoA + ADP + phosphate [RHEA:17661]
  GTP + succinate + CoA = succinyl-CoA + GDP + phosphate [RHEA:22120]
